Organism: Cryptococcus floricola. Proteins placed by automatic annotation (unreviewed entries).

Sub-pathway: D-glucuronate from myo-inositol
Step 1 of 1: inositol oxygenase (EC 1.13.99.1). Genes: B9479_001101 (A0A5D3B3F1)
  myo-inositol + O2 = D-glucuronate + H2O + H(+) [RHEA:23696]

Pathway: myo-inositol degradation into D-glucuronate (polyol metabolism) in Cryptococcus floricola.
